Organism: Triticum aestivum
Source: MapMan bin assignment (PLAZA 5.0)

Genes assigned to this bin (3):
- LOC123095938 (cyclase-associated protein 1)
- LOC123087052 (cyclase-associated protein 1)
- LOC123090906 (cyclase-associated protein 1)

MapMan bin: Cytoskeleton organisation > microfilament network > actin organisation > regulator protein (CAP1)
Identifier: 20.2.3.2
Parent bin: Cytoskeleton organisation > microfilament network > actin organisation
